UMP biosynthesis via salvage pathway in Mycobacterium syngnathidarum

Class: Pyrimidine metabolism. Proteins placed by automatic annotation (unreviewed entries).

Sub-pathway: UMP from uracil
Step 1 of 1: uracil phosphoribosyltransferase (EC 2.4.2.9). Genes: upp (BKG61_20265, A0A1S1JYK9), upp (BKG61_14895, A0A1S1K192)
  UMP + diphosphate = 5-phospho-alpha-D-ribose 1-diphosphate + uracil [RHEA:13017]
